2-deoxy-D-ribose 1-phosphate degradation in Nesterenkonia aurantiaca

Class: Carbohydrate degradation. Proteins placed by automatic annotation (unreviewed entries).

Sub-pathway: D-glyceraldehyde 3-phosphate and acetaldehyde from 2-deoxy-alpha-D-ribose 1-phosphate
Step 2 of 2: deoxyribose-phosphate aldolase (EC 4.1.2.4). Genes: deoC (EV640_103235, A0A4V3ECX7)
  2-deoxy-D-ribose 5-phosphate = D-glyceraldehyde 3-phosphate + acetaldehyde [RHEA:12821]
